Organism: Magnolia biondii
Source: MapMan bin assignment (PLAZA 5.0)

Genes assigned to this bin (2):
- MBI05_g24573_MAGBIO
- MBI14_g31824_MAGBIO

MapMan bin: Protein biosynthesis > ribosome biogenesis > large ribosomal subunit (LSU) > LSU proteome > component RPL4
Identifier: 17.1.2.1.2
Parent bin: Protein biosynthesis > ribosome biogenesis > large ribosomal subunit (LSU) > LSU proteome
